Organism: Homo sapiens

Components:
- SLC25A52 (Mitochondrial nicotinamide adenine dinucleotide transporter SLC25A52, UniProt Q3SY17)
- EVA1B (Protein eva-1 homolog B, UniProt Q9NVM1)

hu.MAP: huMAP3_06223.1
Evidence: machine learning method evidence used in automatic assertion (ECO:0008004)

Complex: Predicted complex EVA1B-SLC25A52
Complex Portal accession: CPX-23068